Cellulomonas wangleii zg-ZUI222
===============================

Carbohydrate-active enzymes of this genome, by CAZy family (locus or protein name [GenBank protein]).
Taxonomy ID: 2816956
Lineage: cellular organisms; Bacteria; Bacillati; Actinomycetota; Actinomycetes; Micrococcales; Cellulomonadaceae; Cellulomonas
Glycoside Hydrolases (GH) in 95 proteins; GlycosylTransferases (GT) in 37 proteins; Polysaccharide Lyases (PL) in 4 proteins; Carbohydrate Esterases (CE) in 12 proteins; Auxiliary Activitys (AA) in 3 proteins; Carbohydrate-Binding Modules (CBM) in 60 proteins

GH1 (1): KG103_05665 [QVI63371.1]
GH2 (2): KG103_05735 [QVI63379.1]; KG103_04555 [QVI63181.1]
GH3 (7): KG103_14725 [QVI61696.1]; KG103_15405 [QVI61813.1]; KG103_00830 [QVI64011.1]; KG103_05920 (fragment) [QVI64123.1]; KG103_02890 [QVI62899.1]; KG103_15580 [QVI64340.1]; KG103_05630 [QVI64113.1]
GH5+CBM2 (2): KG103_09625 [QVI60819.1]; KG103_14245 [QVI61610.1]
GH6 (1): KG103_04400 [QVI63156.1]
GH6+CBM2 (1): KG103_09620 [QVI60818.1]
GH9 (1): KG103_02125 [QVI62761.1]
GH9+CBM2 (1): KG103_18175 [QVI62305.1]
GH9+CBM3+CBM2 (1): KG103_00095 [QVI62404.1]
GH10 (4): KG103_04200 [QVI63123.1]; KG103_18135 [QVI62297.1]; KG103_10495 [QVI60962.1]; KG103_18105 [QVI62291.1]
GH10+CBM13 (1): KG103_01985 [QVI62734.1]
GH10+CBM2 (2): KG103_12535 [QVI61309.1]; KG103_18115 [QVI62293.1]
GH10+CBM2+GH62 (1): KG103_15395 [QVI61811.1]
GH11+CBM2 (1): KG103_01290 [QVI62617.1]
GH11+CBM2+CE4+CBM2 (1): KG103_01285 [QVI62616.1]
GH13 (8): KG103_05960 [QVI63417.1]; KG103_17390 [QVI62162.1]; KG103_05755 (TreS) [QVI64118.1]; KG103_04160 (fragment) [QVI64076.1]; KG103_08785 (TreY) [QVI63895.1]; KG103_11120 [QVI61072.1]; KG103_05760 [QVI64119.1]; KG103_16705 [QVI62032.1]
GH13+CBM48+GH13 (1): KG103_12705 (PulA) [QVI61341.1]
GH15 (4): KG103_03540 [QVI63008.1]; KG103_04275 [QVI63134.1]; KG103_09900 [QVI60867.1]; KG103_04280 [QVI63135.1]
GH20 (1): KG103_04420 [QVI63160.1]
GH25 (1): KG103_02240 [QVI64037.1]
GH27 (1): KG103_13850 [QVI61544.1]
GH27+CBM13 (1): KG103_02365 [QVI62806.1]
GH30+CBM13 (1): KG103_17355 [QVI62156.1]
GH31 (3): KG103_05660 (YicI) [QVI63370.1]; KG103_00615 [QVI62500.1]; KG103_09005 [QVI64198.1]
GH32 (1): KG103_16355 [QVI61974.1]
GH35 (2): KG103_04545 [QVI63179.1]; KG103_17360 [QVI62157.1]
GH36 (1): KG103_05740 [QVI63380.1]
GH39 (2): KG103_15235 [QVI61782.1]; KG103_04300 [QVI63139.1]
GH42 (2): KG103_15225 [QVI61780.1]; KG103_05655 [QVI63369.1]
GH43 (5): KG103_15460 [QVI61824.1]; KG103_14680 [QVI61687.1]; KG103_13870 [QVI61548.1]; KG103_13840 [QVI61542.1]; KG103_02925 [QVI62905.1]
GH43+CBM6+CBM13 (1): KG103_02360 [QVI62805.1]
GH43+CBM91 (1): KG103_15575 [QVI61844.1]
GH48+CBM2 (1): KG103_16020 [QVI61915.1]
GH51 (4): KG103_18010 [QVI62273.1]; KG103_13845 [QVI61543.1]; KG103_15455 [QVI61823.1]; KG103_15995 [QVI61913.1]
GH67 (1): KG103_15210 [QVI61777.1]
GH71 (1): KG103_04600 [QVI63190.1]
GH77 (1): KG103_06915 (MalQ) [QVI63581.1]
GH81 (2): KG103_16275 [QVI61960.1]; KG103_06740 [QVI63553.1]
GH92 (1): KG103_17285 [QVI62142.1]
GH94 (1): KG103_00710 [QVI62516.1]
GH95 (1): KG103_15260 [QVI61786.1]
GH120 (1): KG103_02430 [QVI62818.1]
GH127 (1): KG103_06470 [QVI63504.1]
GH146 (1): KG103_06130 [QVI63447.1]
GH184 (1): KG103_05195 [QVI64103.1]
GT2 (12): KG103_08800 [QVI63897.1]; KG103_11970 [QVI61212.1]; KG103_16470 [QVI61991.1]; KG103_11920 [QVI61203.1]; KG103_11955 [QVI61210.1]; KG103_16285 [QVI61962.1]; KG103_11930 [QVI61205.1]; KG103_04695 [QVI63203.1]; KG103_11865 [QVI61193.1]; KG103_11910 [QVI61201.1]; KG103_16445 [QVI64364.1]; KG103_08985 [QVI63930.1]
GT4 (12): KG103_04025 [QVI63094.1]; KG103_04675 [QVI64090.1]; KG103_09095 [QVI64201.1]; KG103_12825 [QVI61360.1]; KG103_03360 [QVI62974.1]; KG103_17290 [QVI62143.1]; KG103_04705 [QVI63205.1]; KG103_04645 [QVI63199.1]; KG103_04000 [QVI63090.1]; KG103_08520 (GlgA) [QVI63849.1]; KG103_04030 [QVI63095.1]; KG103_04665 [QVI63202.1]
GT4+GT4 (1): KG103_11960 [QVI64274.1]
GT20 (1): KG103_03475 [QVI62997.1]
GT28 (1): KG103_08035 [QVI63772.1]
GT35 (2): KG103_02840 [QVI62890.1]; KG103_05765 (GlgP) [QVI63383.1]
GT39 (1): KG103_04425 [QVI63161.1]
GT51 (2): KG103_15960 [QVI61908.1]; KG103_18565 [QVI62373.1]
GT94 (1): KG103_04690 [QVI64092.1]
GT119 (2): KG103_08030 (FtsW) [QVI63771.1]; KG103_00155 [QVI62415.1]
GTnc (2): KG103_11975 [QVI61213.1]; KG103_11875 [QVI61195.1]
PL1 (2): KG103_11475 [QVI61128.1]; KG103_11435 [QVI61121.1]
CE1+CBM2 (1): KG103_12645 [QVI61330.1]
CE3+CBM13 (1): KG103_02215 [QVI62778.1]
CE3+CBM2 (1): KG103_06610 [QVI63529.1]
CE4 (1): KG103_17385 [QVI62161.1]
CE7 (1): KG103_04890 [QVI63238.1]
CE9 (1): KG103_05625 [QVI63365.1]
CE14 (2): KG103_04975 (McA) [QVI64098.1]; KG103_05150 [QVI63281.1]
CE15+CBM2 (1): KG103_17940 [QVI64387.1]
CEnc+CBM2 (1): KG103_01260 [QVI62612.1]
AA10+CBM2 (3): KG103_01815 [QVI62705.1]; KG103_00785 [QVI62528.1]; KG103_00800 [QVI62531.1]
CBM2 (6): KG103_07215 [QVI64153.1]; KG103_01980 [QVI64035.1]; KG103_05355 [QVI63318.1]; KG103_10345 [QVI60935.1]; KG103_07915 [QVI63750.1]; KG103_16105 [QVI61932.1]
CBM2+GH5 (1): KG103_01930 [QVI62726.1]
CBM2+GH5+CBM46 (1): KG103_18130 [QVI62296.1]
CBM2+GH6 (1): KG103_14880 [QVI61722.1]
CBM2+PL11 (1): KG103_15505 [QVI61832.1]
CBM4+CBM4+GH9 (1): KG103_07630 [QVI63700.1]
CBM13+GH43+CBM91 (1): KG103_06455 [QVI63501.1]
CBM13+GH62 (1): KG103_14480 [QVI61652.1]
CBM13+PL3 (1): KG103_06625 [QVI63532.1]
CBM22+CBM22+CEnc+CBM22+GH10+CBMnc+CBM9 (1): KG103_03305 [QVI62966.1]
CBM22+CBM22+GH10+CBMnc+CBM9 (1): KG103_03310 [QVI62967.1]
CBM22+GH10+CBM2 (1): KG103_04775 [QVI63218.1]
CBM48+GH13 (4): KG103_08790 (GlgX) [QVI63896.1]; KG103_05725 (GlgB) [QVI63378.1]; KG103_05775 (GlgX) [QVI63385.1]; KG103_08780 (TreZ) [QVI64192.1]
CBM50 (3): KG103_15685 [QVI61863.1]; KG103_07895 [QVI64168.1]; KG103_11760 [QVI61175.1]
CBM50+CBM50+CBM50+CBM50+GH23 (1): KG103_10585 [QVI60978.1]
CBMnc (1): KG103_17445 [QVI62173.1]